Isopentenyl diphosphate biosynthesis via DXP pathway in Pseudomonas duriflava

Class: Isoprenoid biosynthesis. Proteins placed by automatic annotation (unreviewed entries).

Sub-pathway: isopentenyl diphosphate from 1-deoxy-D-xylulose 5-phosphate
Step 1 of 6: 1-deoxy-D-xylulose-5-phosphate reductoisomerase (EC 1.1.1.267). Genes: dxr (IQ22_01413, A0A562QH25)
  2-C-methyl-D-erythritol 4-phosphate + NADP(+) = 1-deoxy-D-xylulose 5-phosphate + NADPH + H(+) [RHEA:13717]
Step 2 of 6: 2-C-methyl-D-erythritol 4-phosphate cytidylyltransferase (EC 2.7.7.60). Genes: ispD (IQ22_01429, A0A562QHI2)
  2-C-methyl-D-erythritol 4-phosphate + CTP + H(+) = 4-CDP-2-C-methyl-D-erythritol + diphosphate [RHEA:13429]
Step 3 of 6: 4-(cytidine 5'-diphospho)-2-C-methyl-D-erythritol kinase (EC 2.7.1.148). Genes: ispE (IQ22_01822, A0A562QDU4)
  4-CDP-2-C-methyl-D-erythritol + ATP = 4-CDP-2-C-methyl-D-erythritol 2-phosphate + ADP + H(+) [RHEA:18437]
Step 4 of 6: 2-C-methyl-D-erythritol 2,4-cyclodiphosphate synthase (EC 4.6.1.12). Genes: ispF (IQ22_01434, A0A562QFJ7)
  4-CDP-2-C-methyl-D-erythritol 2-phosphate = 2-C-methyl-D-erythritol 2,4-cyclic diphosphate + CMP [RHEA:23864]
Step 5 of 6: (E)-4-hydroxy-3-methylbut-2-enyl-diphosphate synthase (flavodoxin) (EC 1.17.7.3). Genes: ispG (IQ22_01360, A0A562QFB4)
  (2E)-4-hydroxy-3-methylbut-2-enyl diphosphate + oxidized [flavodoxin] + H2O + 2 H(+) = 2-C-methyl-D-erythritol 2,4-cyclic diphosphate + reduced [flavodoxin] [RHEA:43604]
Step 6 of 6: 4-hydroxy-3-methylbut-2-enyl diphosphate reductase (EC 1.17.7.4). Genes: ispH (IQ22_02189, A0A562QE61)
  dimethylallyl diphosphate + 2 oxidized [2Fe-2S]-[ferredoxin] + H2O = (2E)-4-hydroxy-3-methylbut-2-enyl diphosphate + 2 reduced [2Fe-2S]-[ferredoxin] + 2 H(+) [RHEA:24825]
  isopentenyl diphosphate + 2 oxidized [2Fe-2S]-[ferredoxin] + H2O = (2E)-4-hydroxy-3-methylbut-2-enyl diphosphate + 2 reduced [2Fe-2S]-[ferredoxin] + 2 H(+) [RHEA:24488]
